CTP biosynthesis via de novo pathway in Streptococcus equinus ATCC 700338

Class: Pyrimidine metabolism. Proteins placed by automatic annotation (unreviewed entries).

Sub-pathway: UDP from UMP (UMPK route)
Step 1 of 1: UMP kinase (EC 2.7.4.22). Genes: pyrH (HMPREF9319_1501, E0PF78)
  UMP + ATP = UDP + ADP [RHEA:24400]

Sub-pathway: CTP from UDP
Step 2 of 2: CTP synthase (glutamine hydrolyzing) (EC 6.3.4.2). Genes: pyrG (HMPREF9319_0223, E0PBK0)
  UTP + L-glutamine + ATP + H2O = CTP + L-glutamate + ADP + phosphate + 2 H(+) [RHEA:26426]
  L-glutamine + H2O = L-glutamate + NH4(+) [RHEA:15889]
  UTP + NH4(+) + ATP = CTP + ADP + phosphate + 2 H(+) [RHEA:16597]
